# D-Glucarate and D-Galactarate Degradation (PW395161)

Organism: Bacteroides intestinalis
Category: Metabolic
Propagated by homology from PW000795

## Description
Galactarate is a naturally occurring dicarboxylic acid analog of D-galactose. E. coli can use both diacid sugars galactarate and D-glucarate as the sole source of carbon for growth. The initial step in the degradation of galactarate is its dehydration to 5-dehydro-4-deoxy-D-glucarate(2--) by galactarate dehydratase. Glucaric acid can also be dehydrated by a glucarate dehydratase resulting in water and 5-dehydro-4-deoxy-D-glucarate(2--). The 5-dehydro-4-deoxy-D-glucarate(2--) is then metabolized by a alpha-dehydro-beta-deoxy-D-glucarate aldolase resulting in pyruvic acid and a tartonate semialdehyde. Pyruvic acid interacts with coenzyme A through a NAD driven Pyruvate dehydrogenase complex resulting in a carbon dioxide, an NADH and an acetyl-CoA. The tartronate semialdehyde interacts with a hydrogen ion through a NADPH driven tartronate semialdehyde reductase resulting in a NADP and a glyceric acid. The glyceric acid is phosphorylated by an ATP-driven glycerate kinase 2 resulting in an ADP, a hydrogen ion and a 2-phosphoglyceric acid. The latter compound is dehydrated by an enolase resulting in the release of water and a phosphoenolpyruvic acid. The phosphoenolpyruvic acid interacts with a hydrogen ion through an ADP driven pyruvate kinase resulting in an ATP and a pyruvic acid. The pyruvic acid then interacts with water and an ATP through a phosphoenolpyruvate synthetase resulting in the release of a hydrogen ion, a phosphate, an AMP and a Phosphoenolpyruvic acid.

## Compounds and other labels in the diagram
2-Dehydro-3-deoxy-D-glucarate; 2-Phosphoglyceric acid; 5-dehydro-4-deoxy-D-glucarate(2−); Acetyl-CoA; D-Glucaric acid; Galactaric acid; Glyceric acid; NAD; NADH; NADP; NADPH; Phosphoenolpyruvic acid; Protein; Pyruvic acid; Tartronate semialdehyde

## Reactions among these elements
1. Phosphoenolpyruvic acid + Adenosine diphosphate + Hydrogen Ion => Adenosine triphosphate + Pyruvic acid; catalysed by pyruvate kinase, Pyruvate kinase
2. Phosphoenolpyruvic acid => Water + 2-Phosphoglyceric acid; catalysed by enolase